L-serine biosynthesis in Marinobacter algicola DG893

Class: Amino-acid biosynthesis. Proteins placed by automatic annotation (unreviewed entries).

Sub-pathway: L-serine from 3-phospho-D-glycerate
Step 1 of 3: phosphoglycerate dehydrogenase (EC 1.1.1.95); 2-oxoglutarate reductase (EC 1.1.1.399). Genes: MDG893_02010 (A6F2G0)
  (2R)-3-phosphoglycerate + NAD(+) = 3-phosphooxypyruvate + NADH + H(+) [RHEA:12641]
  (R)-2-hydroxyglutarate + NAD(+) = 2-oxoglutarate + NADH + H(+) [RHEA:49612]
Step 2 of 3: phosphoserine transaminase (EC 2.6.1.52). Genes: serC (MDG893_08940, A6F358)
  O-phospho-L-serine + 2-oxoglutarate = 3-phosphooxypyruvate + L-glutamate [RHEA:14329]
  4-(phosphooxy)-L-threonine + 2-oxoglutarate = (R)-3-hydroxy-2-oxo-4-phosphooxybutanoate + L-glutamate [RHEA:16573]
Step 3 of 3: phosphoserine phosphatase (EC 3.1.3.3). Genes: MDG893_01845 (A6F457)
  O-phospho-D-serine + H2O = D-serine + phosphate [RHEA:24873]
  O-phospho-L-serine + H2O = L-serine + phosphate [RHEA:21208]
